One subsystem of AGORA2 Bradyrhizobium elkanii USDA 76, a genome-scale metabolic model of Bradyrhizobium elkanii USDA 76, version 2.01: 9 reactions and 18 genes.

- L-cysteinylglycine + H2O => L-cysteine + Glycine in the cytosol. Alanyl Aminopeptidase (Cys-Gly) (EC 3.4.11.1, 3.4.11.2, 3.4.11.23, 3.4.13.-, 3.4.13.18), encoded by g.32186.CDS.2203 or g.32186.CDS.5230 or g.32186.CDS.2551.
- ATP + L-cysteine + L-glutamate => ADP + gamma-L-Glutamyl-L-cysteine + H+ + phosphate in the cytosol. Gamma-Glutamylcysteine Synthetase (EC 6.3.2.2), encoded by g.32186.CDS.744.
- ATP + gamma-L-Glutamyl-L-cysteine + Glycine => ADP + Reduced glutathione + H+ + phosphate in the cytosol. Glutathione Synthetase (EC 6.3.2.3), encoded by g.32186.CDS.1408.
- 2 Reduced glutathione + Hydrogen peroxide => Oxidized glutathione + 2 H2O in the cytosol. Glutathione Peroxidase (EC 1.11.1.9), encoded by (g.32186.CDS.5193 or g.32186.CDS.7934) or (g.32186.CDS.5193 or g.32186.CDS.7934).
- 2 Reduced glutathione + NADP+ <=> Oxidized glutathione + H+ + NADPH in the cytosol. glutathione disulfide reductase (EC 1.8.1.7), encoded by g.32186.CDS.4832.
- 5-oxoprolinate + ATP + 2 H2O => ADP + L-glutamate + H+ + phosphate in the cytosol. 5-Oxoproline Amidohydrolase (ATP-Hydrolysing) (Ir) (EC 3.5.2.9), encoded by g.32186.CDS.5336.
- L-3-Cyanoalanine + L-glutamate + H+ <=> gamma-Glutamyl-beta-cyanoalanine + H2O in the cytosol. (5-Glutamyl)-peptide:amino-acid 5-glutamyltransferase (EC 2.3.2.2), encoded by g.32186.CDS.4447 or g.32186.CDS.1483 or g.32186.CDS.4760 or g.32186.CDS.8776 or g.32186.CDS.8193 or g.32186.CDS.7228 or g.32186.CDS.1242 or g.32186.CDS.7487 or g.32186.CDS.4380.
- L-3-Cyanoalanine + L-glutamate + 2 H+ => gamma-Glutamyl-3-aminopropiononitrile + CO2 + H2O in the cytosol. (5-Glutamyl)-peptide:amino-acid 5-glutamyltransferase (EC 2.3.2.2), encoded by g.32186.CDS.4447 or g.32186.CDS.1483 or g.32186.CDS.4760 or g.32186.CDS.8776 or g.32186.CDS.8193 or g.32186.CDS.7228 or g.32186.CDS.1242 or g.32186.CDS.7487 or g.32186.CDS.4380.
- L-cysteinylglycine + L-glutamate => Reduced glutathione + H2O in the cytosol. Gamma-glutamyltransferase (EC 2.3.2.2), encoded by g.32186.CDS.4380 or g.32186.CDS.7487 or g.32186.CDS.8193 or g.32186.CDS.7228 or g.32186.CDS.8776 or g.32186.CDS.1242 or g.32186.CDS.4760 or g.32186.CDS.1483 or g.32186.CDS.4447.

Genes: g.32186.CDS.4447, g.32186.CDS.1483, g.32186.CDS.4760, g.32186.CDS.8776, g.32186.CDS.8193, g.32186.CDS.7228, g.32186.CDS.1242, g.32186.CDS.7487, g.32186.CDS.4380, g.32186.CDS.2203, g.32186.CDS.5230, g.32186.CDS.2551, g.32186.CDS.744, g.32186.CDS.5193, g.32186.CDS.7934, g.32186.CDS.4832, g.32186.CDS.1408, g.32186.CDS.5336

Subsystem: Glutathione metabolism